ecModel_batch_curated (Yeast-Species-GEMs, ec_Dekkera_bruxellensis_GEM): Pantothenate and CoA biosynthesis
Organism: Brettanomyces bruxellensis
33 reactions and 20 genes.

1. 2-dehydropantoate 2-reductase (r_0019), EC 1.1.1.169
   2-dehydropantoate + H+ + NADPH -> (R)-pantoate + NADP(+)  (cytoplasm)
   Genes: A0A3F2XXX4_DEKBR

2. pantothenate synthase (r_0843), EC 6.3.2.1
   (R)-pantoate + ATP + beta-alanine -> (R)-pantothenate + AMP + diphosphate + H+  (cytoplasm)
   Genes: Dekkera_bruxellensis@Seq_2100 or A0A3F2Y5M7_DEKBR or Dekkera_bruxellensis@Seq_5165 or Dekkera_bruxellensis@Seq_5221 or A0A3F2Y3X5_DEKBR

3. pantothenate kinase (r_0842), EC 2.7.1.33
   (R)-pantothenate + ATP -> (R)-4'-phosphopantothenic acid + ADP + H+  (cytoplasm)
   Genes: Dekkera_bruxellensis@Seq_1808

4. phosphopantothenate-cysteine ligase (r_0905), EC 6.3.2.5
   (R)-4'-phosphopantothenic acid + CTP + L-cysteine -> CMP + diphosphate + H+ + N-[(R)-4-phosphonopantothenoyl]-L-cysteine  (cytoplasm)
   Genes: A0A3F2XYH0_DEKBR

5. phosphopantothenoylcysteine decarboxylase (r_0906), EC 4.1.1.36
   H+ + N-[(R)-4-phosphonopantothenoyl]-L-cysteine -> CO2 + pantetheine 4'-phosphate  (cytoplasm)
   Genes: (A0A3F2XXW2_DEKBR and A0A3F2Y5S4_DEKBR) or A0A3F2XXW2_DEKBR

6. pantetheine-phosphate adenylyltransferase (r_0841), EC 2.7.7.3
   ATP + H+ + pantetheine 4'-phosphate -> 3'-dephospho-CoA + diphosphate  (cytoplasm)
   Genes: A0A3F2Y4V5_DEKBR

7. dephospho-CoA kinase (r_0334), EC 2.7.1.24
   3'-dephospho-CoA + ATP -> ADP + CoA + H+  (mitochondrion)
   Genes: A0A3F2Y6M6_DEKBR

8. L-aminoadipate-semialdehyde dehydrogenase (NADPH) (r_0678), EC 1.2.1.31, 1.2.1.95, 2.7.8.7
   ATP + H+ + L-2-aminoadipate + NADPH -> AMP + diphosphate + L-allysine + NADP(+)  (cytoplasm)
   Genes: A0A3F2XX74_DEKBR and Dekkera_bruxellensis@Seq_4316

9. 2-aceto-2-hydroxybutanoate synthase (arm) (arm_r_0016)
   2-oxobutanoate + H+ + pyruvate -> pmet_r_0016  (mitochondrion)
   Genes: (A0A3F2XZB1_DEKBR and A0A3F2Y878_DEKBR) or A0A3F2Y878_DEKBR

10. 2-aceto-2-hydroxybutanoate synthase (No1) (r_0016No1)
   pmet_r_0016 [mitochondrion] + 2.2957e-06 prot_A0A3F2XZB1 [cytoplasm] + 2.2957e-06 prot_A0A3F2Y878 [cytoplasm] -> (S)-2-acetyl-2-hydroxybutanoate [mitochondrion] + CO2 [mitochondrion]
   Genes: A0A3F2XZB1_DEKBR and A0A3F2Y878_DEKBR

11. ketol-acid reductoisomerase (2-aceto-2-hydroxybutanoate) (r_0669), EC 1.1.1.86
   (S)-2-acetyl-2-hydroxybutanoate + H+ + NADPH -> (2R,3R)-2,3-dihydroxy-3-methylpentanoate + NADP(+)  (mitochondrion)
   Genes: A0A3F2Y1I7_DEKBR

12. dihydroxy-acid dehydratase (2,3-dihydroxy-3-methylpentanoate) (r_0353), EC 4.2.1.9
   (2R,3R)-2,3-dihydroxy-3-methylpentanoate -> (S)-3-methyl-2-oxopentanoate + H2O  (mitochondrion)
   Genes: Dekkera_bruxellensis@Seq_4064

13. isoleucine transaminase (reversible) (No1) (r_0664_REVNo1)
   (S)-3-methyl-2-oxopentanoate [mitochondrion] + L-glutamate [mitochondrion] + 2.584e-07 prot_A0A3F2Y400 [cytoplasm] -> 2-oxoglutarate [mitochondrion] + L-isoleucine [mitochondrion]
   Genes: A0A3F2Y400_DEKBR

14. isoleucine transaminase (No1) (r_0664No1)
   2-oxoglutarate [mitochondrion] + L-isoleucine [mitochondrion] + 2.584e-07 prot_A0A3F2Y400 [cytoplasm] -> (S)-3-methyl-2-oxopentanoate [mitochondrion] + L-glutamate [mitochondrion]
   Genes: A0A3F2Y400_DEKBR

15. leucine transaminase (reversible) (No1) (r_0700_REVNo1)
   4-methyl-2-oxopentanoate [mitochondrion] + L-glutamate [mitochondrion] + 2.584e-07 prot_A0A3F2Y400 [cytoplasm] -> 2-oxoglutarate [mitochondrion] + L-leucine [mitochondrion]
   Genes: A0A3F2Y400_DEKBR

16. leucine transaminase (No1) (r_0700No1)
   2-oxoglutarate [mitochondrion] + L-leucine [mitochondrion] + 3.0933e-07 prot_A0A3F2Y400 [cytoplasm] -> 4-methyl-2-oxopentanoate [mitochondrion] + L-glutamate [mitochondrion]
   Genes: A0A3F2Y400_DEKBR

17. valine transaminase, mitochondiral (reversible) (No1) (r_1088_REVNo1)
   3-methyl-2-oxobutanoate [mitochondrion] + L-glutamate [mitochondrion] + 2.584e-07 prot_A0A3F2Y400 [cytoplasm] -> 2-oxoglutarate [mitochondrion] + L-valine [mitochondrion]
   Genes: A0A3F2Y400_DEKBR

18. valine transaminase, mitochondiral (No1) (r_1088No1)
   2-oxoglutarate [mitochondrion] + L-valine [mitochondrion] + 2.2474e-07 prot_A0A3F2Y400 [cytoplasm] -> 3-methyl-2-oxobutanoate [mitochondrion] + L-glutamate [mitochondrion]
   Genes: A0A3F2Y400_DEKBR

19. 3-methyl-2-oxobutanoate hydroxymethyltransferase (r_0063), EC 2.1.2.11
   3-methyl-2-oxobutanoate + 5,10-methylenetetrahydrofolate + H2O -> 2-dehydropantoate + THF  (mitochondrion)
   Genes: Dekkera_bruxellensis@Seq_4437

20. 2-aceto-2-hydroxybutanoate synthase (No2) (r_0016No2)
   pmet_r_0016 [mitochondrion] + 2.2957e-06 prot_A0A3F2Y878 [cytoplasm] -> (S)-2-acetyl-2-hydroxybutanoate [mitochondrion] + CO2 [mitochondrion]
   Genes: A0A3F2Y878_DEKBR

21. 2-oxo-4-methyl-3-carboxypentanoate decarboxylation (No1) (r_0029No1)
   (2S)-2-isopropyl-3-oxosuccinate + H+ + 2.2474e-07 prot_A0A3F2Y400 -> 4-methyl-2-oxopentanoate + CO2  (cytoplasm)
   Genes: A0A3F2Y400_DEKBR

22. leucine transaminase (reversible) (No1) (r_0699_REVNo1)
   4-methyl-2-oxopentanoate + L-glutamate + 2.584e-07 prot_A0A3F2Y400 -> 2-oxoglutarate + L-leucine  (cytoplasm)
   Genes: A0A3F2Y400_DEKBR

23. isoleucine transaminase (No1) (r_0663No1)
   2-oxoglutarate + L-isoleucine + 2.584e-07 prot_A0A3F2Y400 -> (S)-3-methyl-2-oxopentanoate + L-glutamate  (cytoplasm)
   Genes: A0A3F2Y400_DEKBR

24. isoleucine transaminase (reversible) (No1) (r_0663_REVNo1)
   (S)-3-methyl-2-oxopentanoate + L-glutamate + 2.584e-07 prot_A0A3F2Y400 -> 2-oxoglutarate + L-isoleucine  (cytoplasm)
   Genes: A0A3F2Y400_DEKBR

25. leucine transaminase (No1) (r_0699No1)
   2-oxoglutarate + L-leucine + 3.0933e-07 prot_A0A3F2Y400 -> 4-methyl-2-oxopentanoate + L-glutamate  (cytoplasm)
   Genes: A0A3F2Y400_DEKBR

26. valine transaminase (reversible) (No1) (r_1087_REVNo1)
   3-methyl-2-oxobutanoate + L-glutamate + 2.584e-07 prot_A0A3F2Y400 -> 2-oxoglutarate + L-valine  (cytoplasm)
   Genes: A0A3F2Y400_DEKBR

27. valine transaminase (No1) (r_1087No1)
   2-oxoglutarate + L-valine + 2.2474e-07 prot_A0A3F2Y400 -> 3-methyl-2-oxobutanoate + L-glutamate  (cytoplasm)
   Genes: A0A3F2Y400_DEKBR

28. 2-oxo-4-methyl-3-carboxypentanoate decarboxylation (No1) (r_0030No1)
   (2S)-2-isopropyl-3-oxosuccinate [mitochondrion] + H+ [mitochondrion] + 2.2474e-07 prot_A0A3F2Y400 [cytoplasm] -> 4-methyl-2-oxopentanoate [mitochondrion] + CO2 [mitochondrion]
   Genes: A0A3F2Y400_DEKBR

29. acetolactate synthase (arm) (arm_r_0097)
   H+ + 2 pyruvate -> pmet_r_0097  (mitochondrion)
   Genes: (A0A3F2XZB1_DEKBR and A0A3F2Y878_DEKBR) or A0A3F2Y878_DEKBR

30. acetolactate synthase (No1) (r_0097No1)
   4.5914e-06 prot_A0A3F2XZB1 [cytoplasm] + 4.5914e-06 prot_A0A3F2Y878 [cytoplasm] + pmet_r_0097 [mitochondrion] -> 2-acetyllactic acid [mitochondrion] + CO2 [mitochondrion]
   Genes: A0A3F2XZB1_DEKBR and A0A3F2Y878_DEKBR

31. acetohydroxy acid isomeroreductase (r_0096), EC 1.1.1.86
   2-acetyllactic acid + H+ + NADPH -> (R)-2,3-dihydroxy-3-methylbutanoate + NADP(+)  (mitochondrion)
   Genes: A0A3F2Y1I7_DEKBR

32. dihydroxy-acid dehydratase (2,3-dihydroxy-3-methylbutanoate) (r_0352), EC 4.2.1.9
   (R)-2,3-dihydroxy-3-methylbutanoate -> 3-methyl-2-oxobutanoate + H2O  (mitochondrion)
   Genes: Dekkera_bruxellensis@Seq_4064

33. acetolactate synthase (No2) (r_0097No2)
   4.5914e-06 prot_A0A3F2Y878 [cytoplasm] + pmet_r_0097 [mitochondrion] -> 2-acetyllactic acid [mitochondrion] + CO2 [mitochondrion]
   Genes: A0A3F2Y878_DEKBR